Pathway: Terpenoid backbone biosynthesis - Alloalcanivorax venustensis
KEGG pathway avj00900
Organism: Alloalcanivorax venustensis (Prokaryotes > Bacteria > other Gammaproteobacteria > Alloalcanivorax)
Genes are placed on KEGG's reference pathway by orthology. The organism may not use every step.
Only part of this genome's gene assignments is listed here.
Class: Metabolism > Metabolism of terpenoids and polyketides

[Reactions]
  2-C-Methyl-D-erythritol 2,4-cyclodiphosphate => 1-Hydroxy-2-methyl-2-butenyl 4-diphosphate. 2-C-Methyl-D-erythritol 2,4-cyclodiphosphate + 2 Reduced ferredoxin <=> 1-Hydroxy-2-methyl-2-butenyl 4-diphosphate + H2O + 2 Oxidized ferredoxin (R08689, EC 1.17.7.1). Catalysed by (E)-4-hydroxy-3-methylbut-2-enyl-diphosphate synthase: ispG (ACMG4O_06910).
  2-C-Methyl-D-erythritol 2,4-cyclodiphosphate => 1-Hydroxy-2-methyl-2-butenyl 4-diphosphate. 1-Hydroxy-2-methyl-2-butenyl 4-diphosphate + H2O + Oxidized flavodoxin <=> 2-C-Methyl-D-erythritol 2,4-cyclodiphosphate + Reduced flavodoxin (R10859, EC 1.17.7.3). Catalysed by (E)-4-hydroxy-3-methylbut-2-enyl-diphosphate synthase: ispG.
